Benzoate degradation - Bacillus smithii
KEGG pathway bsm00362
Organism: Bacillus smithii (Prokaryotes > Bacteria > Bacilli > Bacillus)
Genes are placed on KEGG's reference pathway by orthology. The organism may not use every step.
Class: Metabolism > Xenobiotics biodegradation and metabolism

[Catechol meta-cleavage, catechol => acetyl-CoA / 4-methylcatechol => propanoyl-CoA (module M00569, complete in this genome)]
Step 1: Catechol => 2-Hydroxymuconate semialdehyde. Catechol + Oxygen <=> 2-Hydroxymuconate semialdehyde (R00816, EC 1.13.11.2). Catalysed by catechol 2,3-dioxygenase: BSM4216_0736, BSM4216_1778; catechol 2,3-dioxygenase: BSM4216_1287.
Step 2: 2-Hydroxymuconate semialdehyde => 2-Hydroxymuconate. 2-Hydroxymuconate semialdehyde + NAD+ + H2O <=> 2-Hydroxymuconate + NADH + H+ (R02762, EC 1.2.1.85). Catalysed by aminomuconate-semialdehyde/2-hydroxymuconate-6-semialdehyde dehydrogenase: BSM4216_0945.
Step 3: 2-Hydroxymuconate <=> gamma-Oxalocrotonate (R03966, EC 5.3.2.6). Catalysed by 4-oxalocrotonate tautomerase: BSM4216_0951, BSM4216_3720.
Step 4: gamma-Oxalocrotonate => 2-Hydroxy-2,4-pentadienoate. gamma-Oxalocrotonate <=> 2-Hydroxy-2,4-pentadienoate + CO2 (R02602, EC 4.1.1.77). Catalysed by 2-oxo-3-hexenedioate decarboxylase: BSM4216_0950.
- Alternative to steps 2-4: 2-Hydroxymuconate semialdehyde => 2-Hydroxy-2,4-pentadienoate. 2-Hydroxy-2,4-pentadienoate + Formate <=> 2-Hydroxymuconate semialdehyde + H2O (R02604, EC 3.7.1.9). Catalysed by 2-hydroxymuconate-semialdehyde hydrolase: BSM4216_1785.
Step 5: 2-Hydroxy-2,4-pentadienoate => 4-Hydroxy-2-oxopentanoate. 2-Hydroxy-2,4-pentadienoate + H2O <=> 4-Hydroxy-2-oxopentanoate (R02601, EC 4.2.1.80). Catalysed by 2-keto-4-pentenoate hydratase: BSM4216_0947.
Step 6: 4-Hydroxy-2-oxopentanoate => Pyruvate + Acetaldehyde. Acetaldehyde + Pyruvate <=> 4-Hydroxy-2-oxopentanoate (R00750, EC 4.1.3.39). Catalysed by 4-hydroxy 2-oxovalerate aldolase: BSM4216_0949.
Step 7: Acetaldehyde <=> Acetyl-CoA. Acetaldehyde + CoA + NAD+ <=> Acetyl-CoA + NADH + H+ (R00228, EC 1.2.1.10). Catalysed by acetaldehyde/propanal dehydrogenase: BSM4216_0948.
Step 8: New starting compound: 4-Methylcatechol => 2-Hydroxy-5-methyl-cis,cis-muconic semialdehyde. 4-Methylcatechol + Oxygen <=> 2-Hydroxy-5-methyl-cis,cis-muconic semialdehyde (R05295, EC 1.13.11.2). Catalysed by catechol 2,3-dioxygenase: BSM4216_0736, BSM4216_1778; catechol 2,3-dioxygenase: BSM4216_1287.
Step 9: 2-Hydroxy-5-methyl-cis,cis-muconic semialdehyde => 2-Hydroxy-5-methyl-cis,cis-muconate. 2-Hydroxy-5-methyl-cis,cis-muconic semialdehyde + NAD+ + H2O <=> 2-Hydroxy-5-methyl-cis,cis-muconate + NADH + H+ (R05353, EC 1.2.1.85). Catalysed by aminomuconate-semialdehyde/2-hydroxymuconate-6-semialdehyde dehydrogenase: BSM4216_0945.
Step 10: 2-Hydroxy-5-methyl-cis,cis-muconate <=> 2-Oxo-5-methyl-cis-muconate (R05389, EC 5.3.2.6). Catalysed by 4-oxalocrotonate tautomerase: BSM4216_0951, BSM4216_3720.
Step 11: 2-Oxo-5-methyl-cis-muconate => 2-Hydroxy-cis-hex-2,4-dienoate. 2-Oxo-5-methyl-cis-muconate <=> 2-Hydroxy-cis-hex-2,4-dienoate + CO2 (R05374, EC 4.1.1.77). Catalysed by 2-oxo-3-hexenedioate decarboxylase: BSM4216_0950.
- Alternative to steps 9-11: 2-Hydroxy-5-methyl-cis,cis-muconic semialdehyde => 2-Hydroxy-cis-hex-2,4-dienoate. 2-Hydroxy-5-methyl-cis,cis-muconic semialdehyde + H2O <=> Formate + 2-Hydroxy-cis-hex-2,4-dienoate (R05865, EC 3.7.1.9). Catalysed by 2-hydroxymuconate-semialdehyde hydrolase: BSM4216_1785.
Step 12: 2-Hydroxy-cis-hex-2,4-dienoate => 4-Hydroxy-2-oxohexanoic acid. Reaction R05864. No gene is listed for this step.
Step 13: 4-Hydroxy-2-oxohexanoic acid => Pyruvate + Propanal. Reaction R05298. No gene is listed for this step.
Step 14: Propanal => Propanoyl-CoA. Propanal + NAD+ + CoA <=> Propanoyl-CoA + NADH + H+ (R09097, EC 1.2.1.87). Catalysed by acetaldehyde/propanal dehydrogenase: BSM4216_0948.

[Further reactions]
- 3-Oxoadipyl-CoA => Succinyl-CoA + Acetyl-CoA. Succinyl-CoA + Acetyl-CoA <=> CoA + 3-Oxoadipyl-CoA (R00829, EC 2.3.1.16). Catalysed by acetyl-CoA acyltransferase: BSM4216_3124.
- 3-Oxopimeloyl-CoA => Glutaryl-CoA. 3-Oxopimeloyl-CoA + CoA <=> Glutaryl-CoA + Acetyl-CoA (R05586, EC 2.3.1.16). Catalysed by acetyl-CoA acyltransferase: BSM4216_3124.
- Crotonoyl-CoA => (S)-3-Hydroxybutanoyl-CoA. (S)-3-Hydroxybutanoyl-CoA <=> Crotonoyl-CoA + H2O (R03026, EC 4.2.1.17). Catalysed by enoyl-CoA hydratase: BSM4216_2814.
- (S)-3-Hydroxybutanoyl-CoA => Acetoacetyl-CoA. (S)-3-Hydroxybutanoyl-CoA + NADP+ <=> Acetoacetyl-CoA + NADPH + H+ (R01976, EC 1.1.1.157). Catalysed by 3-hydroxybutyryl-CoA dehydrogenase: BSM4216_1655, BSM4216_3705.
- Acetoacetyl-CoA => Acetyl-CoA. 2 Acetyl-CoA <=> CoA + Acetoacetyl-CoA (R00238, EC 2.3.1.16, 2.3.1.9). Catalysed by acetyl-CoA C-acetyltransferase: BSM4216_0389, BSM4216_2113, BSM4216_3706; acetyl-CoA acyltransferase: BSM4216_3124.
- Glutaryl-CoA => Glutaconyl-1-CoA. Glutaryl-CoA + Acceptor <=> Glutaconyl-1-CoA + Reduced acceptor (R05579, EC 1.3.99.32). Catalysed by glutaryl-CoA dehydrogenase (non-decarboxylating): BSM4216_2477.
- 3-Sulfocatechol => 2-Hydroxymuconate. 3-Sulfocatechol + Oxygen + H2O <=> 2-Hydroxymuconate + Sulfite (R07795, EC 1.13.11.2). Catalysed by catechol 2,3-dioxygenase: BSM4216_0736, BSM4216_1778; catechol 2,3-dioxygenase: BSM4216_1287.

[Modules complete in this genome]
- Catechol meta-cleavage, catechol => acetyl-CoA / 4-methylcatechol => propanoyl-CoA (M00569)
